Pathway: Valine, leucine and isoleucine degradation - Ehrlichia chaffeensis Liberty
KEGG pathway echl00280
Organism: Ehrlichia chaffeensis Liberty (Prokaryotes > Bacteria > Alphaproteobacteria > Ehrlichia)
Projected from a reference pathway through KEGG orthologs, so not all of it need apply to this organism.
Class: Metabolism > Amino acid metabolism

[Reactions]
* Enzyme N6-(dihydrolipoyl)lysine => Enzyme N6-(lipoyl)lysine. Enzyme N6-(dihydrolipoyl)lysine + NAD+ <=> Enzyme N6-(lipoyl)lysine + NADH + H+ (R07618, EC 1.8.1.4). Catalysed by dihydrolipoyl dehydrogenase: ECHLIB_0166, ECHLIB_0615.
* Propanoyl-CoA => (S)-Methylmalonyl-CoA. ATP + Propanoyl-CoA + HCO3- <=> ADP + Orthophosphate + (S)-Methylmalonyl-CoA (R01859, EC 6.4.1.3). Catalysed by propionyl-CoA carboxylase alpha subunit: pccA (ECHLIB_0638); propionyl-CoA carboxylase beta subunit: ECHLIB_0535.

[Compounds on the reference map, across all species]
Acetyl-CoA; Thiamin diphosphate; Succinyl-CoA; Propanoyl-CoA; L-Leucine; 3-Methyl-2-oxobutanoic acid; Acetoacetate; L-Valine; 4-Methyl-2-oxopentanoate; Acetoacetyl-CoA; 2-Methyl-3-oxopropanoate; (S)-3-Hydroxy-3-methylglutaryl-CoA; L-Isoleucine; 2-Methylpropanoyl-CoA; (S)-3-Methyl-2-oxopentanoic acid; (S)-Methylmalonyl-CoA; (R)-3-Amino-2-methylpropanoate; (R)-Methylmalonyl-CoA; Methylmalonate; 3-Methylbutanoyl-CoA; 3-Methylcrotonyl-CoA; 3-Methylglutaconyl-CoA; L-3-Aminoisobutanoate; 2-Methylacetoacetyl-CoA; 2-Methylbut-2-enoyl-CoA; 2-Methylprop-2-enoyl-CoA; (2S,3S)-3-Hydroxy-2-methylbutanoyl-CoA; Branched chain fatty acid; 3-Hydroxyisovaleryl-CoA; (S)-3-Hydroxyisobutyryl-CoA; (S)-3-Hydroxyisobutyrate; (S)-Methylmalonate semialdehyde; Enzyme N6-(lipoyl)lysine; Enzyme N6-(dihydrolipoyl)lysine; 3-Methyl-1-hydroxybutyl-ThPP; [Dihydrolipoyllysine-residue (2-methylpropanoyl)transferase] S-(3-methylbutanoyl)dihydrolipoyllysine; 2-Methyl-1-hydroxypropyl-ThPP; [Dihydrolipoyllysine-residue (2-methylpropanoyl)transferase] S-(2-methylpropanoyl)dihydrolipoyllysine; 2-Methyl-1-hydroxybutyl-ThPP; [Dihydrolipoyllysine-residue (2-methylpropanoyl)transferase] S-(2-methylbutanoyl)dihydrolipoyllysine; (S)-2-Methylbutanoyl-CoA; 3-Hydroxyisovalerate

[Related pathways]
* Citrate cycle (TCA cycle); Pyrimidine metabolism; Propanoate metabolism; Terpenoid backbone biosynthesis
